Clusters of the STRING functional association network
Organism: Ustilaginoidea virens

L-methionine salvage from S-adenosylmethionine: UV8b_8132, UTR4, UV8b_5478, MRI1, MDE1
Mixed, incl. TatD related DNase, and Cilium: UV8b_8270, UV8b_8225, UV8b_6544, UV8b_6274, UV8b_3076, UV8b_3259, UV8b_46, UV8b_640
Mixed, incl. Proteoglycan metabolic process, and Cardiac conduction: UV8b_8134, UV8b_7581, UV8b_3992, UV8b_1239, UV8b_1240, UV8b_1851, UV8b_255
Mostly uncharacterized, incl. Response to cold, and L-arginine transmembrane transporter activity: UV8b_7215, UV8b_8362, UV8b_5573, UV8b_4815, UV8b_6164, UV8b_6620, UV8b_3717, UV8b_3262, UV8b_5258, UV8b_4351, UV8b_4113, UV8b_2261, UV8b_2291, UV8b_3704, UV8b_3714, UV8b_1469, UV8b_577, UV8b_2069, UV8b_1596, UV8b_1468, UV8b_825, UV8b_826
Mixed, incl. L-arginine transmembrane transporter activity, and mRNA transport: UV8b_5573, UV8b_4815, UV8b_6620, UV8b_3717, UV8b_3262, UV8b_4351, UV8b_4113, UV8b_3704, UV8b_3714, UV8b_1469, UV8b_577, UV8b_1596, UV8b_1468
Mixed, incl. mRNA transport, and N-terminal protein N-methyltransferase activity: UV8b_5573, UV8b_4815, UV8b_6620, UV8b_4351, UV8b_4113, UV8b_3704, UV8b_1596
Mixed, incl. L-arginine transmembrane transporter activity, and Organic anion transporters: UV8b_3717, UV8b_3262, UV8b_3714, UV8b_1469, UV8b_577, UV8b_1468
Response to cold, and Negative regulation of ubiquitin-dependent protein catabolic process: UV8b_6164, UV8b_5258, UV8b_2261, UV8b_2069, UV8b_825, UV8b_826
Mixed, incl. tRNA splicing, via endonucleolytic cleavage and ligation, and MatE: UV8b_8237, UV8b_8343, UV8b_6991, UV8b_6351, UV8b_6420, UV8b_5394, UV8b_4644, UV8b_4549, UV8b_2871, UV8b_3489, UV8b_943, UV8b_3685, UV8b_2578, UV8b_2493, UV8b_732, UV8b_1233, UV8b_2850, UV8b_526, UV8b_531, UV8b_946, UV8b_533, UV8b_721, UV8b_360
Mixed, incl. MatE, and tRNA 3-trailer cleavage, endonucleolytic: UV8b_8343, UV8b_6991, UV8b_6351, UV8b_6420, UV8b_4644, UV8b_4549, UV8b_2871, UV8b_3489, UV8b_943, UV8b_3685, UV8b_2578, UV8b_732, UV8b_1233, UV8b_2850, UV8b_946, UV8b_721
Mixed, incl. MatE, and tRNA 3-trailer cleavage, endonucleolytic: UV8b_6351, UV8b_4644, UV8b_4549, UV8b_2871, UV8b_3489, UV8b_3685, UV8b_2578, UV8b_2850
Protein of unknown function (DUF726), and Pex14 N-terminal domain: UV8b_6420, UV8b_943, UV8b_732, UV8b_946, UV8b_721
tRNA splicing, via endonucleolytic cleavage and ligation, and Domain in TBC and LysM domain containing proteins: UV8b_8237, UV8b_5394, UV8b_2493, UV8b_526, UV8b_531, UV8b_533, UV8b_360
Mixed, incl. Metabolism of amine-derived hormones, and Lysine methyltransferase: UV8b_8119, UV8b_7383, UV8b_7251, UV8b_6344, UV8b_6597, UV8b_8292, UV8b_5054, UV8b_6867, UV8b_6341, UV8b_6638, UV8b_6599, EFM7, UV8b_5290, UV8b_5055, UV8b_4146, UV8b_4171, UV8b_5605, UV8b_6343, UV8b_6235, UV8b_6221, UV8b_4913, UV8b_2970, UV8b_2721, UV8b_3563, UV8b_2113, UV8b_2587, UV8b_2588, UV8b_2384, UV8b_1562, UV8b_2111, UV8b_905, UV8b_407, UV8b_1126, EFM4, UV8b_651
Mixed, incl. Metabolism of amine-derived hormones, and Lipid glycosylation: UV8b_8119, UV8b_7383, UV8b_7251, UV8b_8292, UV8b_6867, UV8b_5290, UV8b_5055, UV8b_4146, UV8b_4171, UV8b_5605, UV8b_6235, UV8b_6221, UV8b_3563, UV8b_2113, UV8b_2587, UV8b_2588, UV8b_1562, UV8b_2111, UV8b_1126, UV8b_651
Mixed, incl. Lipid glycosylation, and UDP-glucoronosyl and UDP-glucosyl transferase: UV8b_8119, UV8b_7383, UV8b_7251, UV8b_5290, UV8b_4171, UV8b_6235, UV8b_6221, UV8b_2587, UV8b_2588, UV8b_1562
Lipid glycosylation, and Cytosolic sulfonation of small molecules: UV8b_7251, UV8b_6235, UV8b_2587, UV8b_2588, UV8b_1562
UDP-glucoronosyl and UDP-glucosyl transferase, and Nervous system process: UV8b_8119, UV8b_7383, UV8b_5290, UV8b_4171, UV8b_6221
Metabolism of amine-derived hormones, and Serine/threonine phosphatases, family 2C, catalytic domain: UV8b_8292, UV8b_5055, UV8b_5605, UV8b_3563, UV8b_2113, UV8b_2111, UV8b_651
Mixed, incl. Lysine methyltransferase, and Peptidyl-lysine dimethylation: UV8b_6344, UV8b_6597, UV8b_6341, UV8b_6638, UV8b_6599, EFM7, UV8b_6343, UV8b_4913, UV8b_2970, UV8b_2721, UV8b_2384, UV8b_905, UV8b_407, EFM4
Protein methylation, and N-acylethanolamine metabolic process: UV8b_6638, UV8b_4913, UV8b_2970, UV8b_2384, UV8b_905, UV8b_407, EFM4
Uncharacterized: UV8b_7835, UV8b_5790, UV8b_7152, UV8b_4263, UV8b_3258, UV8b_3589, UV8b_2657
Mixed, incl. Initiation of Nuclear Envelope (NE) Reformation, and Regulation of PLK1 Activity at G2/M Transition: UV8b_6335, UV8b_7941, UV8b_7360, UV8b_5917, UV8b_4824, UV8b_4630, UV8b_2192, UV8b_3633, UV8b_647, UV8b_2599, UV8b_648, UV8b_704, UV8b_670
Mixed, incl. NRAGE signals death through JNK, and Asparaginase: UV8b_8188, UV8b_7045, UV8b_6678, UV8b_4116, UV8b_4472, UV8b_3761, UV8b_3591, UV8b_3167, UV8b_2153, UV8b_2305, UV8b_2465, UV8b_880
Mixed, incl. NRAGE signals death through JNK, and Asparaginase: UV8b_8188, UV8b_7045, UV8b_6678, UV8b_3591, UV8b_3167, UV8b_2153, UV8b_2465
Mixed, incl. Up-regulated During Septation, and Initiation of Nuclear Envelope (NE) Reformation: UV8b_6335, UV8b_7941, UV8b_7360, UV8b_3633, UV8b_670
Mixed, incl. Peptidase family M49, and CHY zinc finger: UV8b_4116, UV8b_4472, UV8b_3761, UV8b_2305, UV8b_880
Mixed, incl. FAD-binding domain, and Platelet homeostasis: UV8b_8153, UV8b_8053, UV8b_7886, UV8b_7694, UV8b_7693, UV8b_6387, UV8b_7794, UV8b_8052, UV8b_8010, UV8b_5965, UV8b_7884, UV8b_6071, UV8b_5916, UV8b_6946, UV8b_6594, UV8b_5105, UV8b_6723, UV8b_5772, UV8b_5606, UV8b_5440, UV8b_3491, UV8b_4678, UV8b_2550, UV8b_5103, UV8b_3298, UV8b_3493, UV8b_3829, UV8b_1892, UV8b_3318, UV8b_2058, UV8b_27, UV8b_1165, UV8b_990, UV8b_1981, UV8b_1663, UV8b_1107, UV8b_325
Mixed, incl. FAD-binding domain, and In Between Ring fingers: UV8b_8053, UV8b_7886, UV8b_7694, UV8b_7693, UV8b_6387, UV8b_7794, UV8b_8052, UV8b_8010, UV8b_5965, UV8b_7884, UV8b_6071, UV8b_5916, UV8b_6594, UV8b_6723, UV8b_5606, UV8b_3491, UV8b_2550, UV8b_5103, UV8b_3493, UV8b_1892, UV8b_3318, UV8b_2058, UV8b_27, UV8b_990, UV8b_1981, UV8b_1107, UV8b_325
Mixed, incl. FAD-binding domain, and Caveola: UV8b_8053, UV8b_7886, UV8b_6387, UV8b_7794, UV8b_8052, UV8b_7884, UV8b_5916, UV8b_6723, UV8b_5606, UV8b_3491, UV8b_2550, UV8b_5103, UV8b_3318, UV8b_2058, UV8b_27, UV8b_990, UV8b_1107, UV8b_325
Mixed, incl. FAD-binding domain, and Caveola: UV8b_8053, UV8b_6387, UV8b_7794, UV8b_8052, UV8b_5916, UV8b_5606, UV8b_3491, UV8b_2550, UV8b_3318, UV8b_2058, UV8b_990, UV8b_325
Mixed, incl. Ferric reductase NAD binding domain, and Caveola: UV8b_8053, UV8b_6387, UV8b_7794, UV8b_5916, UV8b_2550, UV8b_990, UV8b_325
In Between Ring fingers, and Rieske [2Fe-2S] domain: UV8b_8010, UV8b_6071, UV8b_6594, UV8b_3493, UV8b_1892
Platelet-activating factor acetylhydrolase, isoform II, and Hydrolysis of LPE: UV8b_8153, UV8b_5772, UV8b_5440, UV8b_3298, UV8b_1165
Mixed, incl. Magnesium ion transport, and Negative regulation of gluconeogenesis: UV8b_7240, UV8b_7314, UV8b_6304, UV8b_6477, UV8b_7922, UV8b_7898, UV8b_7801, UV8b_5886, UV8b_5765, UV8b_5785, UV8b_7131, UV8b_5644, UV8b_6278, UV8b_7188, UV8b_5923, UV8b_5766, UV8b_5786, UV8b_4762, UV8b_3893, UV8b_3741, UV8b_3871, UV8b_4056, UV8b_5612, UV8b_3208, UV8b_5063, UV8b_3901, UV8b_3573, UV8b_3407, UV8b_3199, UV8b_3290, UV8b_2138, UV8b_3740, UV8b_1227, UV8b_3640, UV8b_1400, UV8b_2939, UV8b_1799, UV8b_1949, SEY1, UV8b_2649, UV8b_312, UV8b_885, UV8b_362, UV8b_886, UV8b_790, UV8b_414
Mixed, incl. Negative regulation of gluconeogenesis, and Yip1 domain: UV8b_6477, UV8b_7898, UV8b_5886, UV8b_5765, UV8b_5785, UV8b_5644, UV8b_6278, UV8b_5766, UV8b_5786, UV8b_3741, UV8b_5612, UV8b_3208, UV8b_5063, UV8b_3901, UV8b_3199, UV8b_3290, UV8b_1227, UV8b_3640, UV8b_2939, UV8b_1949, UV8b_2649, UV8b_312, UV8b_362
Negative regulation of gluconeogenesis, and Integral component of Golgi membrane: UV8b_6477, UV8b_5785, UV8b_5644, UV8b_6278, UV8b_5786, UV8b_3741, UV8b_5063, UV8b_3901, UV8b_3290, UV8b_1227, UV8b_2939, UV8b_1949, UV8b_2649, UV8b_362
CT11-RanBPM: UV8b_3741, UV8b_3901, UV8b_1227, UV8b_1949, UV8b_2649
Yip1 domain, and Integral component of Golgi membrane: UV8b_5785, UV8b_5644, UV8b_5786, UV8b_5063, UV8b_3290
Mixed, incl. Yip1 domain, and This domain is always found adjacent to SMR (SM00463).: UV8b_5886, UV8b_5765, UV8b_5766, UV8b_5612, UV8b_3208, UV8b_3199
